Organism: Solanum tuberosum
Source: MapMan bin assignment (PLAZA 5.0)

Genes assigned to this bin (1):
- LOC102595470 (autophagy-related protein 101-like)

MapMan bin: Protein homeostasis > autophagy > initiation complex > accessory component ATG101
Identifier: 19.3.1.4
Parent bin: Protein homeostasis > autophagy > initiation complex
